Pathway: Protein processing in endoplasmic reticulum - Populus nigra (Lombardy poplar)
KEGG pathway pnz04141
Organism: Populus nigra (Lombardy poplar) (Eukaryotes > Plants > Eudicots > Willow family)
The steps and any description are KEGG's general ones. This genome's genes are matched to them by orthology.
Class: Genetic Information Processing > Folding, sorting and degradation

The endoplasmic reticulum (ER) is a subcellular organelle where proteins are folded with the help of lumenal chaperones. Newly synthesized peptides enter the ER via the sec61 pore and are glycosylated. Correctly folded proteins are packaged into transport vesicles that shuttle them to the Golgi complex. Misfolded proteins are retained within the ER lumen in complex with molecular chaperones. Proteins that are terminally misfolded bind to BiP and are directed toward degradation through the proteasome in a process called ER-associated degradation (ERAD). Accumulation of misfolded proteins in the ER causes ER stress and activates a signaling pathway called the unfolded protein response (UPR). In certain severe situations, however, the protective mechanisms activated by the UPR are not sufficient to restore normal ER function and cells die by apoptosis.

## Interactions and regulation (reference wiring, genes placed by orthology)
Key: -> activation, -| inhibition, => induced expression, =| repressed expression, --- binding, -+- dissociation, ..> indirect effect, -/- lost interaction, ... state change.
133681942 [BCAP31]/133692508 [BCAP31] --- the complex of 133670534 [SSR2] + 133703484 [SEC61A]/133682473 [SEC61B]/133678268 [SEC61G]
133705457 [UBXN6] --- 133670813 [VCP]/133675778 [VCP]

## Genes
133697625: mannosyl-oligosaccharide glucosidase GCS1 [K01228; EC 3.2.1.106]
133674587: mannosyl-oligosaccharide 1,2-alpha-mannosidase MNS1-like isoform X1 [K01230; EC 3.2.1.113]
133696873: mannosyl-oligosaccharide 1,2-alpha-mannosidase MNS1-like [K01230; EC 3.2.1.113]
133705683: mannosyl-oligosaccharide 1,2-alpha-mannosidase MNS1-like [K01230; EC 3.2.1.113]
133669296: peptide-N(4)-(N-acetyl-beta- glucosaminyl)asparagine amidase isoform X1 [K01456; EC 3.5.1.52]
133676586: SKP1-like protein 14 [K03094]
133678192: SKP1-like protein 1 [K03094]
133678866: SKP1-like protein 1A [K03094]
133679230: SKP1-like protein 1A [K03094]
133681830: SKP1-like protein 1A [K03094]
133692051: SKP1-like protein 1B [K03094]
133694452: SKP1-like protein 1B [K03094]
133695037: SKP1-like protein 14 [K03094]
133695252: SKP1-like protein 1B [K03094]
133699971: SKP1-like protein 1A [K03094]
133704205: eukaryotic translation initiation factor 2 subunit alpha homolog [K03237]
133697520: heat shock cognate 70 kDa protein 2-like [K03283]
133701899: stromal 70 kDa heat shock-related protein, chloroplastic-like [K03283]
133702107: heat shock 70 kDa protein-like [K03283]
133704210: heat shock cognate 70 kDa protein 2 [K03283]
133680806: cullin-1-like isoform X1 [K03347]
133672759: RING-box protein 1a-like [K03868; EC 2.3.2.32]
133688128: RING-box protein 1a-like [K03868; EC 2.3.2.32]
133700613: RING-box protein 1a [K03868; EC 2.3.2.32]
133671404: heat shock protein 83 [K04079]
133676176: ubiquitin-conjugating enzyme E2 34-like [K04554; EC 2.3.2.23]
133672388: probable glucan 1,3-alpha-glucosidase [K05546; EC 3.2.1.207]
133695020: probable glucan 1,3-alpha-glucosidase [K05546; EC 3.2.1.207]
133668084: ubiquitin-conjugating enzyme E2 30-like [K06689; EC 2.3.2.23]
133668440: ubiquitin-conjugating enzyme E2-17 kDa [K06689; EC 2.3.2.23]
133676113: ubiquitin-conjugating enzyme E2 10 [K06689; EC 2.3.2.23]
133677696: ubiquitin-conjugating enzyme E2 28 [K06689; EC 2.3.2.23]
133678554: ubiquitin-conjugating enzyme E2-17 kDa-like [K06689; EC 2.3.2.23]
133678708: ubiquitin-conjugating enzyme E2 10 [K06689; EC 2.3.2.23]
133687989: ubiquitin-conjugating enzyme E2 28 [K06689; EC 2.3.2.23]
133691545: ubiquitin-conjugating enzyme E2-17 kDa [K06689; EC 2.3.2.23]
133699659: ubiquitin-conjugating enzyme E2 10-like [K06689; EC 2.3.2.23]
133701661: ubiquitin-conjugating enzyme E2-17 kDa-like [K06689; EC 2.3.2.23]
133702832: ubiquitin-conjugating enzyme E2-17 kDa-like [K06689; EC 2.3.2.23]
133704463: ubiquitin-conjugating enzyme E2 11-like [K06689; EC 2.3.2.23]
133674902: dolichyl-diphosphooligosaccharide--protein glycosyltransferase subunit STT3A [K07151; EC 2.4.99.18]
133675517: dolichyl-diphosphooligosaccharide--protein glycosyltransferase subunit STT3B-like [K07151; EC 2.4.99.18]
133678525: dolichyl-diphosphooligosaccharide--protein glycosyltransferase subunit STT3B [K07151; EC 2.4.99.18]
133678268: protein transport protein Sec61 subunit gamma-1 [K07342]
133702282: membrane-bound transcription factor site-2 protease homolog [K07765; EC 3.4.24.85]
133669728: GTP-binding protein SAR1A-like [K07953; EC 3.6.5.-]
133694695: GTP-binding protein SAR1A-like [K07953; EC 3.6.5.-]
133705817: GTP-binding protein SAR1A-like [K07953; EC 3.6.5.-]
133675654: calnexin homolog [K08054]
133671368: calreticulin-3-like isoform X1 [K08057]
133673429: calreticulin-3-like [K08057]
133694955: calreticulin-like [K08057]
133674411: subtilisin-like protease SBT6.1 [K08653; EC 3.4.21.112]
133673101: serine\/threonine-protein kinase\/endoribonuclease IRE1a [K08852; EC 2.7.11.1, 3.1.26.-]
133694633: serine\/threonine-protein kinase\/endoribonuclease IRE1b isoform X1 [K08852; EC 2.7.11.1, 3.1.26.-]
133682473: protein transport protein Sec61 subunit beta-like [K09481]
133682687: heat shock protein 90-6, mitochondrial isoform X1 [K09487]
133669655: luminal-binding protein 4-like [K09490; EC 5.6.1.10]
133678596: luminal-binding protein 5-like [K09490; EC 5.6.1.10]
133679149: luminal-binding protein 5 [K09490; EC 5.6.1.10]
133701693: luminal-binding protein 5-like [K09490; EC 5.6.1.10]
133705337: dnaJ protein homolog [K09503]
133677525: DnaJ homolog subfamily C member 3 [K09523]
133692939: E3 ubiquitin-protein ligase CHIP [K09561; EC 2.3.2.27]
133668749: protein disulfide-isomerase 5-2-like [K09580; EC 5.3.4.1]
133670135: protein disulfide-isomerase 5-2-like [K09580; EC 5.3.4.1]
133674906: protein disulfide isomerase-like 1-6 [K09580; EC 5.3.4.1]
133680077: protein disulfide isomerase-like 1-4 [K09580; EC 5.3.4.1]
133691196: protein disulfide-isomerase-like [K09580; EC 5.3.4.1]
133693152: protein disulfide-isomerase-like [K09580; EC 5.3.4.1]
133705736: protein disulfide isomerase-like 1-3 [K09580; EC 5.3.4.1]
133682468: probable protein disulfide-isomerase A6 [K09584; EC 5.3.4.1]
133682801: protein disulfide isomerase-like 2-3 [K09584; EC 5.3.4.1]
133692289: probable protein disulfide-isomerase A6 [K09584; EC 5.3.4.1]
133676110: ER degradation enhancer, mannosidase alpha-like 1 [K10084]
133705977: ER degradation enhancer, mannosidase alpha-like 2 [K10085]
133690372: protein OS-9 homolog [K10088]
133695652: ubiquitin-conjugating enzyme E2 7-like [K10575; EC 2.3.2.23]
133696306: ubiquitin-conjugating enzyme E2 7 [K10575; EC 2.3.2.23]
133704353: ubiquitin-conjugating enzyme E2 7-like [K10575; EC 2.3.2.23]
133704354: ubiquitin-conjugating enzyme E2 14 [K10575; EC 2.3.2.23]
133697052: ubiquitin-conjugating enzyme E2 32-like [K10578; EC 2.3.2.23]
133705553: ubiquitin-conjugating enzyme E2 32-like [K10578; EC 2.3.2.23]
133670967: probable ubiquitin conjugation factor E4 [K10597; EC 2.3.2.27]
133698711: probable ubiquitin conjugation factor E4 [K10597; EC 2.3.2.27]
133668551: ERAD-associated E3 ubiquitin-protein ligase HRD1B-like [K10601; EC 2.3.2.27]
133670166: ERAD-associated E3 ubiquitin-protein ligase HRD1B-like isoform X1 [K10601; EC 2.3.2.27]
133676132: E3 ubiquitin protein ligase RIN2-like isoform X1 [K10636; EC 2.3.2.36]
133701787: E3 ubiquitin protein ligase RIN2-like [K10636; EC 2.3.2.36]
133679303: probable E3 ubiquitin ligase SUD1 isoform X1 [K10661; EC 2.3.2.27]
133693390: probable E3 ubiquitin ligase SUD1 isoform X1 [K10661; EC 2.3.2.27]
133668438: E3 ubiquitin-protein ligase RMA1H1-like [K10666; EC 2.3.2.27]
133672717: uncharacterized protein LOC133672717 [K10666; EC 2.3.2.27]
133677348: uncharacterized protein LOC133677348 [K10666; EC 2.3.2.27]
133681380: uncharacterized protein LOC133681380 [K10666; EC 2.3.2.27]
133689787: uncharacterized protein LOC133689787 [K10666; EC 2.3.2.27]
133692935: uncharacterized protein LOC133692935 [K10666; EC 2.3.2.27]
133693853: uncharacterized protein LOC133693853 [K10666; EC 2.3.2.27]
133694540: E3 ubiquitin-protein ligase RMA3-like [K10666; EC 2.3.2.27]
133703114: E3 ubiquitin-protein ligase RMA3-like [K10666; EC 2.3.2.27]
133703739: E3 ubiquitin-protein ligase RMA1H1-like [K10666; EC 2.3.2.27]
133699108: ubiquitin receptor RAD23d-like isoform X1 [K10839]
133700682: ubiquitin receptor RAD23b-like [K10839]
133703484: uncharacterized protein LOC133703484 [K10956]
133701821: UDP-glucose:glycoprotein glucosyltransferase [K11718; EC 2.4.1.-]
133676659: ataxin-3 [K11863; EC 3.4.22.-]
133692761: dolichyl-diphosphooligosaccharide--protein glycosyltransferase subunit 1A-like [K12666]
133697498: dolichyl-diphosphooligosaccharide--protein glycosyltransferase subunit 1B-like [K12666]
133670534: translocon-associated protein subunit beta [K13250]
133670813: cell division cycle protein 48 homolog [K13525]
133675778: cell division cycle protein 48 homolog [K13525]
133688076: derlin-1 [K13989]
133703754: derlin-2.2-like [K13989]
133678458: small heat shock protein, chloroplastic [K13993]
133679116: 18.1 kDa class I heat shock protein-like [K13993]
133679899: 18.1 kDa class I heat shock protein-like [K13993]
133680264: 18.1 kDa class I heat shock protein-like [K13993]
133688405: 18.1 kDa class I heat shock protein-like [K13993]
133698031: 18.1 kDa class I heat shock protein-like [K13993]
133699193: 18.1 kDa class I heat shock protein-like [K13993]
133704826: 18.1 kDa class I heat shock protein-like [K13993]
133691771: protein transport protein SEC23 C-like [K14006]
133681942: uncharacterized protein LOC133681942 [K14009]
133692508: uncharacterized protein LOC133692508 [K14009]
133705457: UBX domain-containing protein 6 [K14011]
133703514: dolichyl-diphosphooligosaccharide---protein glycosyltransferase subunit MAGT1/TUSC3 [K19478]
133698551: mannosyl-oligosaccharide 1,2-alpha-mannosidase MNS3 isoform X1 [K23741; EC 3.2.1.209]
133688103: uncharacterized protein LOC133688103 [K26501]
133667832: dolichyl-diphosphooligosaccharide--protein glycosyltransferase subunit KCP2 [K28202]
